Organism: Desulfosarcina widdelii. Proteins placed by automatic annotation (unreviewed entries).

Member: phenylacetate--CoA ligase (EC 6.2.1.30). Genes: paaK-2 (DSCW_07470, A0A5K7YY88), DSCW_14410 (A0A5K7Z6E5)
  2-phenylacetate + ATP + CoA = phenylacetyl-CoA + AMP + diphosphate [RHEA:20956]

Pathway: phenylacetate degradation (aromatic compound metabolism) in Desulfosarcina widdelii.
